Protein lipoylation via exogenous pathway in Ruoffia halotolerans

Class: Protein modification. Proteins placed by automatic annotation (unreviewed entries).

Sub-pathway: protein N(6)-(lipoyl)lysine from lipoate
Step 1 of 2: lipoate--protein ligase (EC 6.3.1.20). Genes: HW423_06250 (A0A839A5V1), HW423_09120 (A0A839A809)
  L-lysyl-[lipoyl-carrier protein] + (R)-lipoate + ATP = N(6)-[(R)-lipoyl]-L-lysyl-[lipoyl-carrier protein] + AMP + diphosphate + H(+) [RHEA:49288]
